L-arginine biosynthesis in Ornithinimicrobium cerasi

Class: Amino-acid biosynthesis. Proteins placed by automatic annotation (unreviewed entries).

Sub-pathway: carbamoyl phosphate from bicarbonate
Step 1 of 1: carbamoyl-phosphate synthase (glutamine-hydrolyzing) (EC 6.3.5.5). Genes: carA (SAMN05421879_103263, A0A285VM25)
  hydrogencarbonate + L-glutamine + 2 ATP + H2O = carbamoyl phosphate + L-glutamate + 2 ADP + phosphate + 2 H(+) [RHEA:18633]
  L-glutamine + H2O = L-glutamate + NH4(+) [RHEA:15889]
Step 1 of 1: carbamoyl-phosphate synthase (glutamine-hydrolyzing) (EC 6.3.5.5); carbamoyl-phosphate synthase (ammonia) (EC 6.3.4.16). Genes: carB (SAMN05421879_103262, A0A285VN12)
  hydrogencarbonate + L-glutamine + 2 ATP + H2O = carbamoyl phosphate + L-glutamate + 2 ADP + phosphate + 2 H(+) [RHEA:18633]
  hydrogencarbonate + NH4(+) + 2 ATP = carbamoyl phosphate + 2 ADP + phosphate + 2 H(+) [RHEA:18029]

Sub-pathway: L-arginine from L-ornithine and carbamoyl phosphate
Step 2 of 3: argininosuccinate synthase (EC 6.3.4.5). Genes: argG (SAMN05421879_10655, A0A285VP48)
  L-citrulline + L-aspartate + ATP = 2-(N(omega)-L-arginino)succinate + AMP + diphosphate + H(+) [RHEA:10932]
Step 3 of 3: argininosuccinate lyase (EC 4.3.2.1). Genes: argH (SAMN05421879_1044, A0A285VL61)
  2-(N(omega)-L-arginino)succinate = fumarate + L-arginine [RHEA:24020]

Not placed at a step:
Other members. Genes: argR (SAMN05421879_1045, A0A285VL55)
